Acetyl-CoA biosynthesis in Actinophytocola algeriensis

Class: Metabolic intermediate biosynthesis. Proteins placed by automatic annotation (unreviewed entries).

Sub-pathway: acetyl-CoA from acetate
Step 1 of 2: acetate kinase (EC 2.7.2.1). Genes: ackA (FHR82_007304, A0A7W7QCD1), ackA (FHR82_009028, A0A7W7QG45)
  acetate + ATP = acetyl phosphate + ADP [RHEA:11352]
